CLDN2
Organism: Homo sapiens
Evidence: text mining, prediction, high-throughput screens or automatic expansion of pathway diagrams; not curated as such by hand
Identifier: P57739
Protein name: Claudin-2

Text-mined or predicted regulation:
1. GATA4 (Transcription factor GATA-4) induces transcription of CLDN2 [ExTRI, GEREDB; PMID 15389642]
2. TCF4 (Transcription factor 4) induces transcription of CLDN2 [ENCODE-proximal, GEREDB; PMID 14751232]
3. Transcription factors without a cited paper, each regulates transcription of CLDN2: EGR1, ETS1, HNF4A [PAZAR, DoRothEA confidence D]; FOS [IntAct, DoRothEA confidence D]; GATA2 [ENCODE-proximal, PAZAR, DoRothEA confidence D]